PHV targets
Arabidopsis thaliana, PlantRegMap

Transcription factor gene: AT1G30490
Family: HD-ZIP
Product: Homeobox-leucine zipper family protein / lipid-binding START domain-containing protein
Method: promoter motif matches that lie in conserved elements or pass the FunTFBS conservation filter

Targets with a functional binding site (FunTFBS) (8):
UMAMIT41, KEA1, AT1G24130, SKIP2, AT2G17940, IBS1, ICK6, AT3G57700

Targets with a motif in a conserved element (78):
CYCD3;2, NAC105, AT4G15563, EMB2083, AT1G14780, AT5G03050, AT1G29420, AGP24, AT2G39710, AT3G47675, EDA39, AT3G57780, GGPS3, CIPK12, AT5G12300, HCF152, AT1G62760, AT4G25280, AT5G53486, PSAN, PRN, AT1G56000, AT4G28310, BAM3, AT5G59305,
SPP1, AT2G47540, ZPR2, GH9C1, FZR3, AT3G50990, CDC27a, AT3G57950, AT2G40802, IMPL2, VAL3, AT1G29500, AT5G58000, AT3G07425, AT4G31470, AT5G15254, AT4G33490, AT5G61605, BRL3, ATCG00200, MIR166e, AT2G44760, AT1G06120, AT4G22820, PPD6,
AT1G49975, AT3G48185, AT5G23170, AT1G16640, AT2G20270, AT1G24420, AT5G55570, AT3G61898, ZPR1, AT1G54400, AT2G16300, AT5G20670, PUP6, GLR3.5, AT3G28600, AT3G10113, AGP25, WIP3, APG5, TBL43, AT1G66880, AT1G63790, CKX3, AT1G76460, AT5G51670,
AT4G31040, PGL1, AT5G03310
